A KEGG organism pathway
Organism: Neopusillimonas aestuarii (Prokaryotes > Bacteria > Betaproteobacteria > Neopusillimonas)
The steps and any description are KEGG's general ones. This genome's genes are matched to them by orthology.
Only part of this genome's gene assignments is listed here.

## Reactions
2-Chloromaleylacetate => 2-Maleylacetate. 2-Chloromaleylacetate + NADH <=> 2-Maleylacetate + NAD+ + Cl- (R05355, EC 1.3.1.32). Catalysed by maleylacetate reductase: G9Q38_00550.
Benzene-1,2,4-triol => 2-Maleylacetate. Benzene-1,2,4-triol + Oxygen <=> 2-Maleylacetate (R03891, EC 1.13.11.37). Catalysed by hydroxyquinol 1,2-dioxygenase: G9Q38_00545, G9Q38_13405.
2,5-Dichloro-carboxymethylenebut-2-en-4-olide => 2,5-Dichloro-4-oxohex-2-enedioate. 2,5-Dichloro-carboxymethylenebut-2-en-4-olide + H2O <=> 2,5-Dichloro-4-oxohex-2-enedioate (R06835, EC 3.1.1.45). Catalysed by carboxymethylenebutenolidase: G9Q38_00710, G9Q38_12830.
2,5-Dichloro-4-oxohex-2-enedioate => 2-Chloro-3-oxoadipate. 2,5-Dichloro-4-oxohex-2-enedioate + 2 NADH + 2 H+ <=> 2-Chloro-3-oxoadipate + Hydrochloric acid + 2 NAD+ (R06848, EC 1.3.1.32). Catalysed by maleylacetate reductase: G9Q38_00550.
cis-2-Chloro-4-carboxymethylenebut-2-en-1,4-olide => 2-Chloromaleylacetate. cis-2-Chloro-4-carboxymethylenebut-2-en-1,4-olide + H2O <=> 2-Chloromaleylacetate (R05511, EC 3.1.1.45). Catalysed by carboxymethylenebutenolidase: G9Q38_00710, G9Q38_12830.
trans-4-Carboxymethylenebut-2-en-4-olide => 2-Maleylacetate. trans-4-Carboxymethylenebut-2-en-4-olide + H2O <=> 2-Maleylacetate (R06838, EC 3.1.1.45). Catalysed by carboxymethylenebutenolidase: G9Q38_00710, G9Q38_12830.
cis-4-Carboxymethylenebut-2-en-4-olide => 2-Maleylacetate. cis-4-Carboxymethylenebut-2-en-4-olide + H2O <=> 2-Maleylacetate (R03893, EC 3.1.1.45). Catalysed by carboxymethylenebutenolidase: G9Q38_00710, G9Q38_12830.
Protoanemonin => cis-Acetylacrylate. Protoanemonin + H2O <=> cis-Acetylacrylate (R05510, EC 3.1.1.45). Catalysed by carboxymethylenebutenolidase: G9Q38_00710, G9Q38_12830.
4-Chlorocatechol => 5-Chloro-2-hydroxymuconic semialdehyde. 4-Chlorocatechol + Oxygen <=> 5-Chloro-2-hydroxymuconic semialdehyde (R05406, EC 1.13.11.2). Catalysed by catechol 2,3-dioxygenase: G9Q38_03600.
2,3,5-Trichlorodienelactone => 2,3,5-Trichloromaleylacetate. 2,3,5-Trichlorodienelactone + H2O <=> 2,3,5-Trichloromaleylacetate (R09136, EC 3.1.1.45). Catalysed by carboxymethylenebutenolidase: G9Q38_00710, G9Q38_12830.
2,3,5-Trichloromaleylacetate => 2,4-Dichloro-3-oxoadipate. 2,3,5-Trichloromaleylacetate + 2 NADH + 2 H+ <=> 2,4-Dichloro-3-oxoadipate + 2 NAD+ + Hydrochloric acid (R09137, EC 1.3.1.32). Catalysed by maleylacetate reductase: G9Q38_00550.
2,3,5-Trichloromaleylacetate => 2,4-Dichloro-3-oxoadipate. 2,3,5-Trichloromaleylacetate + 2 NADPH + 2 H+ <=> 2,4-Dichloro-3-oxoadipate + 2 NADP+ + Hydrochloric acid (R09138, EC 1.3.1.32). Catalysed by maleylacetate reductase: G9Q38_00550.

The pathway described above: Chlorocyclohexane and chlorobenzene degradation - Neopusillimonas aestuarii
KEGG pathway pud00361
Class: Metabolism > Xenobiotics biodegradation and metabolism
